Nucleotide excision repair - Priestia sp. MF3
KEGG pathway prie03420
Organism: Priestia sp. MF3 (Prokaryotes > Bacteria > Bacilli > Priestia)
Genes are placed on KEGG's reference pathway by orthology. The organism may not use every step.
Only part of this genome's gene assignments is listed here.
Class: Genetic Information Processing > Replication and repair

Nucleotide excision repair (NER) is a mechanism to recognize and repair bulky DNA damage caused by compounds, environmental carcinogens, and exposure to UV-light. In humans hereditary defects in the NER pathway are linked to at least three diseases: xeroderma pigmentosum (XP), Cockayne syndrome (CS), and trichothiodystrophy (TTD). The repair of damaged DNA involves at least 30 polypeptides within two different sub-pathways of NER known as transcription-coupled repair (TCR-NER) and global genome repair (GGR-NER). TCR refers to the expedited repair of lesions located in the actively transcribed strand of genes by RNA polymerase II (RNAP II). In GGR-NER the first step of damage recognition involves XPC-hHR23B complex together with XPE complex (in prokaryotes, uvrAB complex). The following steps of GGR-NER and TCR-NER are similar.

Genes
- polA (ACN5XJ_23690): DNA polymerase I [K02335; EC 2.7.7.7]
- uvrB (ACN5XJ_25315): excinuclease ABC subunit B [K03702]
